Pathway: Monobactam biosynthesis - Leptotrichia alba
KEGG pathway lala00261
Organism: Leptotrichia alba (Prokaryotes > Bacteria > Fusobacteriota > Leptotrichia)
The steps and any description are KEGG's general ones. This genome's genes are matched to them by orthology.
Only part of this genome's gene assignments is listed here.
Class: Metabolism > Biosynthesis of other secondary metabolites

[Reactions]
- L-Aspartate => 4-Phospho-L-aspartate. ATP + L-Aspartate <=> ADP + 4-Phospho-L-aspartate (R00480, EC 2.7.2.4). Catalysed by aspartate kinase: AB8B28_07455.
- Pyruvate + L-Aspartate 4-semialdehyde => (2S,4S)-4-Hydroxy-2,3,4,5-tetrahydrodipicolinate. L-Aspartate 4-semialdehyde + Pyruvate <=> (2S,4S)-4-Hydroxy-2,3,4,5-tetrahydrodipicolinate + H2O (R10147, EC 4.3.3.7). Catalysed by 4-hydroxy-tetrahydrodipicolinate synthase: dapA (AB8B28_07465).
- (2S,4S)-4-Hydroxy-2,3,4,5-tetrahydrodipicolinate => 2,3,4,5-Tetrahydrodipicolinate. 2,3,4,5-Tetrahydrodipicolinate + NAD+ + H2O <=> (2S,4S)-4-Hydroxy-2,3,4,5-tetrahydrodipicolinate + NADH + H+ (R04198, EC 1.17.1.8). Catalysed by 4-hydroxy-tetrahydrodipicolinate reductase: dapB (AB8B28_08635).
- (2S,4S)-4-Hydroxy-2,3,4,5-tetrahydrodipicolinate => 2,3,4,5-Tetrahydrodipicolinate. 2,3,4,5-Tetrahydrodipicolinate + NADP+ + H2O <=> (2S,4S)-4-Hydroxy-2,3,4,5-tetrahydrodipicolinate + NADPH + H+ (R04199, EC 1.17.1.8). Catalysed by 4-hydroxy-tetrahydrodipicolinate reductase: dapB.
